One subsystem of EMBL GEMs Alicyclobacillus herbarius DSM 13609, a genome-scale metabolic model of Alicyclobacillus herbarius DSM 13609: 3 reactions and 3 genes.
The model file names no subsystems; reactions are grouped by the subsystem or pathway that their identifiers have in BiGG, VMH, KEGG or MetaCyc, so a group may be only a fragment of its pathway.

1. Nicotinate-mononucleotide adenylyltransferase, EC 6.3.5.1
   ATP + Deamino-NAD+ + L-Glutamine + H2O => AMP + L-Glutamate + H+ + NAD+ + Diphosphate  (cytosol)
   Genes: WP_051344026.1

2. Nicotinamide ribonucleotide phosphohydrolase, EC 3.1.3.5
   H2O + NMN => Phosphate + N Ribosylnicotinamide C11H15N2O5  (cytosol)
   Genes: WP_051344142.1 or WP_081412100.1

3. Purine nucleoside phosphorylase, EC 2.4.2.1
   Phosphate + N Ribosylnicotinamide C11H15N2O5 <=> H+ + Nicotinamide + Alpha-D-Ribose 1-phosphate  (cytosol)

Genes: WP_051344026.1, WP_051344142.1, WP_081412100.1

Subsystem: NAD Metabolism